Amino Acid Metabolism in Desulfotomaculum ferrireducens GSS09
Subsystem of EMBL GEMs Desulfotomaculum ferrireducens GSS09, a genome-scale metabolic model of Desulfotomaculum ferrireducens GSS09. It holds 10 reactions and 9 genes.
The model file names no subsystems; reactions are grouped by the subsystem or pathway that their identifiers have in BiGG, VMH, KEGG or MetaCyc, so a group may be only a fragment of its pathway.

reaction | equation | compartment | EC | gene rule | PMID
ALAD_L: L-alanine dehydrogenase | L-Alanine + H2O + Nicotinamide adenine dinucleotide => H+ + Nicotinamide adenine dinucleotide - reduced + Ammonium + Pyruvate | cytosol | 1.4.1.1 | WP_077715168.1 | -
CITMS: Citramalate synthase | Acetyl-CoA + H2O + Pyruvate => Coenzyme A + H+ + Citramalate | cytosol | - | WP_077712987.1 | -
CITCIa: Citramalate dehydratase | Citramalate <=> H2O + Citraconate | cytosol | - | - | -
CITCIb: 3-methylmalate hydratase | H2O + Citraconate <=> D-erythro-3-Methylmalate | cytosol | 4.2.1.35 | - | -
3MMD: 3-methylmalate dehydrogenase | Nicotinamide adenine dinucleotide + D-erythro-3-Methylmalate => H+ + Nicotinamide adenine dinucleotide - reduced + 2-methyl-3-oxosuccinate | cytosol | 1.1.1 | WP_077712986.1 | -
MOSDC: 2-methyl-3-oxosuccinate decarboxylation | H+ + 2-methyl-3-oxosuccinate => 2-Oxobutanoate + CO2 | cytosol | 4.1.1.3 | none (spontaneous) | -
PACCOAL2: Phenylacetate-CoA ligase (hydroxyphenylacetate) | ATP + Coenzyme A + 4-Hydroxyphenylacetate => AMP + Diphosphate + 4 Hydroxyphenylacetyl CoA C29H42N7O18P3S | cytosol | 6.2.1.- | WP_077713613.1 or WP_077715192.1 or WP_077715445.1 | -
PACCOAL3: Phenylacetate-CoA ligase (indoleacetate) | ATP + Coenzyme A + Indole 3 acetate => AMP + Diphosphate + S-2-(indol-3-yl)acetyl-CoA | cytosol | - | WP_077713613.1 or WP_077715192.1 or WP_077715445.1 | -
PLPS: Pyridoxal-5-phosphate synthase | Glyceraldehyde 3-phosphate + L-Glutamine + Alpha-D-Ribose 5-phosphate => L-Glutamate + H+ + 3 H2O + Phosphate + Pyridoxal 5'-phosphate | cytosol | - | WP_077714661.1 and WP_077714662.1 | -
ORNTAC: Ornithine transacetylase | N2-Acetyl-L-ornithine + L-Glutamate <=> N-Acetyl-L-glutamate + Ornithine | cytosol | 2.3.1.35 | WP_077712969.1 | -

Genes: WP_077712986.1, WP_077715168.1, WP_077712987.1, WP_077712969.1, WP_077713613.1, WP_077715192.1, WP_077715445.1, WP_077714661.1, WP_077714662.1